Photosynthesis > photophosphorylation > ATP synthase complex > membrane CF0 subcomplex
Oropetium thomaeum, MapMan bin assignment (PLAZA 5.0)

Identifier: 1.1.9.1
Parent bin: Photosynthesis > photophosphorylation > ATP synthase complex
Child terms with annotated genes: Photosynthesis > photophosphorylation > ATP synthase complex > membrane CF0 subcomplex > subunit a (4); Photosynthesis > photophosphorylation > ATP synthase complex > membrane CF0 subcomplex > subunit b (2); Photosynthesis > photophosphorylation > ATP synthase complex > membrane CF0 subcomplex > subunit b_ (1); Photosynthesis > photophosphorylation > ATP synthase complex > membrane CF0 subcomplex > subunit c (3)

Photosynthesis > photophosphorylation > ATP synthase complex > membrane CF0 subcomplex > subunit a (4):
Ot_Un136_gn40103, Ot_Chr7_gn38091, Ot_Un168_gn40550, Ot_Chr10_g24086

Photosynthesis > photophosphorylation > ATP synthase complex > membrane CF0 subcomplex > subunit b (2):
Ot_Un136_gn40158 Ot_Un168_gn40615

Photosynthesis > photophosphorylation > ATP synthase complex > membrane CF0 subcomplex > subunit b_ (1):
Ot_Chr4_g00905

Photosynthesis > photophosphorylation > ATP synthase complex > membrane CF0 subcomplex > subunit c (3):
Ot_Un168_gn40617, Ot_Un136_gn40160, Ot_Chr7_g13544
